Pathway: dicoumarol pharmacodynamics pathway
Species: Chinchilla lanigera
Database: Rat Genome Database Pathway Ontology annotations
Description: The pathway of dicoumarol-target interaction and of the biochemical or physiological responses to drug.  Dicoumarol is a naturally occurring anticoagulant that antagonizes the vitamin K dependent clotting pathway. Genetic variations can cause differences in the response of the organism to the drug.
Identifier: PW:0002497
Parent terms: is a dicoumarol drug pathway
Evidence codes: ISO sequence orthology

Genes annotated directly: ISO from SMPDB (20):
- Col1a1 (collagen type I alpha 1 chain)
- F10 (coagulation factor X)
- F11 (coagulation factor XI)
- F12 (coagulation factor XII)
- F13a1 (coagulation factor XIII A chain)
- F13b (coagulation factor XIII B chain)
- F2 (coagulation factor II, thrombin)
- F3 (coagulation factor III, tissue factor)
- F5 (coagulation factor V)
- F7 (coagulation factor VII)
- F8 (coagulation factor VIII)
- F9 (coagulation factor IX)
- Fga (fibrinogen alpha chain)
- Fgb (fibrinogen beta chain)
- Fgg (fibrinogen gamma chain)
- Ggcx (gamma-glutamyl carboxylase)
- Klkb1 (kallikrein B1)
- Plat (plasminogen activator, tissue type)
- Plg (plasminogen)
- Vkorc1 (vitamin K epoxide reductase complex subunit 1)
